LPS lipid A biosynthesis in Gordonia malaquae NBRC 108250

Class: Bacterial outer membrane biogenesis. Proteins placed by automatic annotation (unreviewed entries).

Member: glucosamine-1-phosphate N-acetyltransferase (EC 2.3.1.157); UDP-N-acetylglucosamine diphosphorylase (EC 2.7.7.23). Genes: glmU (GM1_029_00490, M3TI12)
  alpha-D-glucosamine 1-phosphate + acetyl-CoA = N-acetyl-alpha-D-glucosamine 1-phosphate + CoA + H(+) [RHEA:13725]
  N-acetyl-alpha-D-glucosamine 1-phosphate + UTP + H(+) = UDP-N-acetyl-alpha-D-glucosamine + diphosphate [RHEA:13509]
